A KEGG organism pathway
Organism: Mycobacterium mantenii (Prokaryotes > Bacteria > Actinomycetota > Mycobacterium)
Genes are placed on KEGG's reference pathway by orthology. The organism may not use every step.

Reaction sequence 1
(1) alpha-D-Glucose => alpha-D-Glucose 6-phosphate. ATP + alpha-D-Glucose <=> ADP + alpha-D-Glucose 6-phosphate (R01786, EC 2.7.1.2). Catalysed by glucokinase: MMAN_32240. Alternatively: Polyphosphate + alpha-D-Glucose <=> Polyphosphate + alpha-D-Glucose 6-phosphate (R02189, EC 2.7.1.63). Catalysed by polyphosphate glucokinase: ppgK (MMAN_03760).
(2) alpha-D-Glucose 6-phosphate <=> D-Fructose 6-phosphate (R13199, EC 5.3.1.9). Catalysed by glucose-6-phosphate isomerase: pgi (MMAN_52750).
(3) D-Fructose 6-phosphate => D-Fructose 1,6-bisphosphate. ATP + D-Fructose 6-phosphate <=> ADP + D-Fructose 1,6-bisphosphate (R00756, EC 2.7.1.11). Catalysed by 6-phosphofructokinase 2: pfkB (MMAN_14070); ATP-dependent phosphofructokinase / diphosphate-dependent phosphofructokinase: pfkA (MMAN_01060).
(4) D-Fructose 1,6-bisphosphate <=> Glycerone phosphate + D-Glyceraldehyde 3-phosphate (R01068, EC 4.1.2.13). Catalysed by fructose-bisphosphate aldolase, class I: MMAN_39410; fructose-bisphosphate aldolase, class II: fba (MMAN_35110).
(5) Glycerone phosphate <=> D-Glyceraldehyde 3-phosphate. D-Glyceraldehyde 3-phosphate <=> Glycerone phosphate (R01015, EC 5.3.1.1). Catalysed by triosephosphate isomerase (TIM): tpiA (MMAN_06750).
(6) D-Glyceraldehyde 3-phosphate <=> 3-Phospho-D-glyceroyl phosphate. D-Glyceraldehyde 3-phosphate + Orthophosphate + NAD+ <=> 3-Phospho-D-glyceroyl phosphate + NADH + H+ (R01061, EC 1.2.1.12). Catalysed by glyceraldehyde 3-phosphate dehydrogenase (phosphorylating): gapA (MMAN_06730).
(7) 3-Phospho-D-glyceroyl phosphate <=> 3-Phospho-D-glycerate. ATP + 3-Phospho-D-glycerate <=> ADP + 3-Phospho-D-glyceroyl phosphate (R01512, EC 2.7.2.3). Catalysed by phosphoglycerate kinase: pgk (MMAN_06740).
(8) 3-Phospho-D-glycerate <=> 2-Phospho-D-glycerate. 2-Phospho-D-glycerate <=> 3-Phospho-D-glycerate (R01518, EC 5.4.2.11). Catalysed by 2,3-bisphosphoglycerate-dependent phosphoglycerate mutase: gpmA (MMAN_33800).
(9) 2-Phospho-D-glycerate <=> Phosphoenolpyruvate. 2-Phospho-D-glycerate <=> Phosphoenolpyruvate + H2O (R00658, EC 4.2.1.11). Catalysed by enolase 1/2/3: eno_1 (MMAN_53820), eno_2 (MMAN_57410).
(10) Phosphoenolpyruvate => Pyruvate. ATP + Pyruvate <=> ADP + Phosphoenolpyruvate (R00200, EC 2.7.1.40). Catalysed by pyruvate kinase: pykA (MMAN_08500).

Reaction sequence 2
(1) Oxaloacetate => Phosphoenolpyruvate. GTP + Oxaloacetate <=> GDP + Phosphoenolpyruvate + CO2 (R00431, EC 4.1.1.32). Catalysed by phosphoenolpyruvate carboxykinase (GTP): pckG (MMAN_36900). Alternatively: ITP + Oxaloacetate <=> IDP + Phosphoenolpyruvate + CO2 (R00726, EC 4.1.1.32). Catalysed by phosphoenolpyruvate carboxykinase (GTP): pckG.
(2) Phosphoenolpyruvate <=> 2-Phospho-D-glycerate. Reaction R00658 (eno_1, eno_2), as in step 9 of reaction sequence 1.
(3) 2-Phospho-D-glycerate <=> 3-Phospho-D-glycerate. Reaction R01518 (gpmA), as in step 8 of reaction sequence 1.
(4) 3-Phospho-D-glycerate <=> 3-Phospho-D-glyceroyl phosphate. Reaction R01512 (pgk), as in step 7 of reaction sequence 1.
(5) 3-Phospho-D-glyceroyl phosphate <=> D-Glyceraldehyde 3-phosphate. Reaction R01061 (gapA), as in step 6 of reaction sequence 1.
(6) D-Glyceraldehyde 3-phosphate <=> Glycerone phosphate. Reaction R01015 (tpiA), as in step 5 of reaction sequence 1.
(7) Glycerone phosphate + D-Glyceraldehyde 3-phosphate <=> D-Fructose 1,6-bisphosphate. Reaction R01068 (MMAN_39410, fba), as in step 4 of reaction sequence 1.
(8) D-Fructose 1,6-bisphosphate => D-Fructose 6-phosphate. D-Fructose 1,6-bisphosphate + H2O <=> D-Fructose 6-phosphate + Orthophosphate (R00762, EC 3.1.3.11). Catalysed by fructose-1,6-bisphosphatase II: glpX (MMAN_54540).

Reaction sequence 3
(1) Pyruvate + Thiamin diphosphate => 2-(alpha-Hydroxyethyl)thiamine diphosphate. Pyruvate + Thiamin diphosphate <=> 2-(alpha-Hydroxyethyl)thiamine diphosphate + CO2 (R00014, EC 1.2.4.1). Catalysed by pyruvate dehydrogenase E1 component subunit alpha: pdhA (MMAN_14130); pyruvate dehydrogenase E1 component subunit beta: acoB (MMAN_14140), MMAN_20870; pyruvate dehydrogenase E1 component: aceE (MMAN_17980).
(2) 2-(alpha-Hydroxyethyl)thiamine diphosphate + Enzyme N6-(lipoyl)lysine <=> [Dihydrolipoyllysine-residue acetyltransferase] S-acetyldihydrolipoyllysine + Thiamin diphosphate (R03270, EC 1.2.4.1). Catalysed by pyruvate dehydrogenase E1 component subunit alpha: pdhA; pyruvate dehydrogenase E1 component subunit beta: acoB, MMAN_20870; pyruvate dehydrogenase E1 component: aceE.
(3) [Dihydrolipoyllysine-residue acetyltransferase] S-acetyldihydrolipoyllysine <=> Acetyl-CoA + Enzyme N6-(dihydrolipoyl)lysine. Acetyl-CoA + Enzyme N6-(dihydrolipoyl)lysine <=> CoA + [Dihydrolipoyllysine-residue acetyltransferase] S-acetyldihydrolipoyllysine (R02569, EC 2.3.1.12). Catalysed by pyruvate dehydrogenase E2 component (dihydrolipoyllysine-residue acetyltransferase): MMAN_14150, MMAN_17490, pdhB (MMAN_20860).
  Alternative to steps 1-3: Pyruvate => Acetyl-CoA. Pyruvate + CoA + NAD+ <=> Acetyl-CoA + CO2 + NADH + H+ (R00209, EC 1.2.1.104). Catalysed by pyruvate dehydrogenase E1 component subunit alpha: pdhA; pyruvate dehydrogenase E1 component subunit beta: acoB, MMAN_20870; pyruvate dehydrogenase E1 component: aceE; dihydrolipoyl dehydrogenase: lpd (MMAN_34050); pyruvate dehydrogenase E2 component (dihydrolipoyllysine-residue acetyltransferase): MMAN_14150, MMAN_17490, pdhB. Alternatively: 2 Reduced ferredoxin + Acetyl-CoA + CO2 + 2 H+ <=> 2 Oxidized ferredoxin + Pyruvate + CoA (R01196, EC 1.2.7.11). Catalysed by 2-oxoglutarate/2-oxoacid ferredoxin oxidoreductase subunit alpha: MMAN_23870; 2-oxoglutarate/2-oxoacid ferredoxin oxidoreductase subunit beta: korB (MMAN_23860).
(4) Enzyme N6-(dihydrolipoyl)lysine <=> Enzyme N6-(lipoyl)lysine. Enzyme N6-(dihydrolipoyl)lysine + NAD+ <=> Enzyme N6-(lipoyl)lysine + NADH + H+ (R07618, EC 1.8.1.4). Catalysed by dihydrolipoyl dehydrogenase: lpd.

Further reactions
  alpha-D-Glucose <=> beta-D-Glucose (R01602, EC 5.1.3.3). Catalysed by aldose 1-epimerase: MMAN_35230, galM (MMAN_56630).
  beta-D-Glucose => beta-D-Glucose 6-phosphate. ATP + beta-D-Glucose <=> ADP + beta-D-Glucose 6-phosphate (R01600, EC 2.7.1.2). Catalysed by glucokinase: MMAN_32240.
  beta-D-Glucose => beta-D-Glucose 6-phosphate. Polyphosphate + beta-D-Glucose <=> Polyphosphate + beta-D-Glucose 6-phosphate (R02187, EC 2.7.1.63). Catalysed by polyphosphate glucokinase: ppgK.
  alpha-D-Glucose 6-phosphate <=> beta-D-Glucose 6-phosphate (R02739, EC 5.3.1.9). Catalysed by glucose-6-phosphate isomerase: pgi.
  alpha-D-Glucose 6-phosphate <=> beta-D-Fructose 6-phosphate (R02740, EC 5.3.1.9). Catalysed by glucose-6-phosphate isomerase: pgi.
  D-Fructose 6-phosphate <=> D-Fructose 1,6-bisphosphate. Diphosphate + D-Fructose 6-phosphate <=> Orthophosphate + D-Fructose 1,6-bisphosphate (R00764, EC 2.7.1.90). Catalysed by ATP-dependent phosphofructokinase / diphosphate-dependent phosphofructokinase: pfkA.
  Pyruvate <=> Phosphoenolpyruvate. ATP + Pyruvate + H2O <=> AMP + Phosphoenolpyruvate + Orthophosphate (R00199, EC 2.7.9.2). Catalysed by pyruvate, water dikinase: MMAN_13960.
  Pyruvate <=> Phosphoenolpyruvate. ATP + Pyruvate + Orthophosphate <=> AMP + Phosphoenolpyruvate + Diphosphate (R00206, EC 2.7.9.1). Catalysed by pyruvate, orthophosphate dikinase: ppdK (MMAN_54820).
  Acetate => Acetyl-CoA. ATP + Acetate + CoA <=> AMP + Diphosphate + Acetyl-CoA (R00235, EC 6.2.1.1). Catalysed by acetyl-CoA synthetase: acsA_1 (MMAN_14120), acsA_3 (MMAN_47000).
  Acetaldehyde <=> Acetate. Acetaldehyde + NAD+ + H2O <=> Acetate + NADH + H+ (R00710, EC 1.2.1.3). Catalysed by aldehyde dehydrogenase (NAD+): MMAN_21200, aldH (MMAN_22970), MMAN_24570, MMAN_27540, MMAN_28190, MMAN_36710, MMAN_37840, MMAN_38500, MMAN_41550, MMAN_43130, aldA (MMAN_49040), MMAN_51100.
  Acetaldehyde <=> Acetate. Acetaldehyde + NADP+ + H2O <=> Acetate + NADPH + H+ (R00711, EC 1.2.1.-). Catalysed by aldehyde dehydrogenase: MMAN_34090.
  Ethanol <=> Acetaldehyde. Ethanol + NADP+ <=> Acetaldehyde + NADPH + H+ (R00746, EC 1.1.1.2). Catalysed by alcohol dehydrogenase (NADP+): adhC (MMAN_00450).
  Ethanol <=> Acetaldehyde. Ethanol + NAD+ <=> Acetaldehyde + NADH + H+ (R00754, EC 1.1.1.1). Catalysed by S-(hydroxymethyl)glutathione dehydrogenase / alcohol dehydrogenase: adhB_1 (MMAN_19130), adhB_2 (MMAN_48970); alcohol dehydrogenase, propanol-preferring: adhA (MMAN_12080).
  D-Glucose 1-phosphate <=> alpha-D-Glucose 6-phosphate (R00959, EC 5.4.2.2). Catalysed by phosphoglucomutase: pgmA (MMAN_57190).

This pathway is Glycolysis / Gluconeogenesis - Mycobacterium mantenii.
KEGG pathway mman00010
Class: Metabolism > Carbohydrate metabolism

Glycolysis is the process of converting glucose into pyruvate and generating small amounts of ATP (energy) and NADH (reducing power). It is a central pathway that produces important precursor metabolites: six-carbon compounds of glucose-6P and fructose-6P and three-carbon compounds of glycerone-P, glyceraldehyde-3P, glycerate-3P, phosphoenolpyruvate, and pyruvate. Acetyl-CoA, another important precursor metabolite, is produced by oxidative decarboxylation of pyruvate. When the enzyme genes of this pathway are examined in completely sequenced genomes, the reaction steps of three-carbon compounds from glycerone-P to pyruvate form a conserved core module, which is found in almost all organisms and which sometimes contains operon structures in bacterial genomes. Gluconeogenesis is a synthesis pathway of glucose from noncarbohydrate precursors. It is essentially a reversal of glycolysis with minor variations of alternative paths.

Modules complete in this genome
  Glycolysis, core module involving three-carbon compounds (M00002)
  Gluconeogenesis, oxaloacetate => fructose-6P (M00003)
  Glycolysis (Embden-Meyerhof pathway), glucose => pyruvate (M00001)
  Pyruvate oxidation, pyruvate => acetyl-CoA (M00307)
